Organism: Lotus japonicus
Source: MapMan bin assignment (MapMan store resource 543)

Genes assigned to this bin (13):
lotjagi3g1v0533000, lotjagi2g1v0218300, lotjagi1g1v0084000, lotjagi3g1v0018200, lotjagi6g1v0068200, lotjagi1g1v0476400, lotjagi4g1v0142800, lotjagi3g1v0366900, lotjagi3g1v0383300, lotjagi1g1v0496100_lc, lotjagi2g1v0347200, lotjagi1g1v0577200, lotjagi3g1v0222000

MapMan bin: Multi-process regulation > ROP-GTPase regulatory system > RopGEF guanine nucleotide exchange factor activities > exchange factor (PRONE)
Identifier: 27.5.3.1
Parent bin: Multi-process regulation > ROP-GTPase regulatory system > RopGEF guanine nucleotide exchange factor activities
